# Protein modification > targeting peptide maturation > endomembrane system > gamma secretase complex > component APH1

Organism: Glycine max
Source: MapMan bin assignment (MapMan store resource 533)

Genes assigned to this bin (2):
- LOC100783660 (gamma-secretase subunit APH1-like)
- LOC100794637 (gamma-secretase subunit APH1-like)

Identifier: 18.11.1.5.4
Parent bin: Protein modification > targeting peptide maturation > endomembrane system > gamma secretase complex
